Organism: Solanum pennellii
Source: SpennelliiCyc enzyme list, placed on PMN pathways by enzyme name (computationally predicted pathway/genome database)

Steps:
1. a tRNAglu + L-glutamate + ATP => an L-glutamyl-[tRNAGlu] + diphosphate + AMP (EC 6.1.1.17)
   no enzyme is linked to this step in the database
2. an L-glutamyl-[tRNAGlu] + NADPH + H+ => (S)-4-amino-5-oxopentanoate + NADP+ + a tRNAglu (EC 1.2.1.70)
   enzyme: glutamyl-tRNA reductase, encoded by Sopen01g048760, Sopen04g030630, Sopen01g035680
3. (S)-4-amino-5-oxopentanoate => 5-aminolevulinate (EC 5.4.3.8)
   enzyme: glutamate-1-semialdehyde aminotransferase, encoded by Sopen04g004330
4. 2 5-aminolevulinate => H+ + 2 H2O + porphobilinogen (EC 4.2.1.24)
   enzyme: porphobilinogen synthase, encoded by Sopen08g022680
5. 4 porphobilinogen + H2O => preuroporphyrinogen + 4 ammonium (EC 2.5.1.61)
   enzyme: hydroxymethylbilane synthase, encoded by Sopen07g034650
6. preuroporphyrinogen => uroporphyrinogen-III + H2O (EC 4.2.1.75)
   enzyme: uroporphyrinogen-III synthase, encoded by Sopen04g032930

Genes (7): Sopen01g048760, Sopen04g030630, Sopen01g035680, Sopen04g004330, Sopen08g022680, Sopen07g034650, Sopen04g032930

Pathway name: tetrapyrrole biosynthesis I (from glutamate)

Identifier: PWY-5188
Pathway class: Tetrapyrrole Biosynthesis
Part of: superpathay of heme b biosynthesis from glutamate
Linked pathways: uroporphyrinogen-III -> heme b biosynthesis II (oxygen-independent) -> siroheme biosynthesis
Evidence in the reference record: experimental

Summary (from the reference record of this pathway):
Tetrapyrroles are compounds whose molecules have four rings of the pyrrole type, generally linked together by single-atom bridges between the alpha positions of the five-membered pyrrole rings. Tetrapyrroles function as a metal-binding cofactor in many important enzymes, proteins and pigments, such as heme, chlorophyll, cobalamine (vitamin B12), siroheme, and cofator F430. The biosynthesis of all of these cofactors start in a similar manner, with the production of the intermediate uroporphyrinogen-III. This intermediate is an important branch point: its methylation directs it toward siroheme, cobalamin or cofactor F430 synthesis, while decarboxylation directs it toward the synthesis of heme and chlorophyll [PMID 14633982]. The tetrapyrrole biosynthetic pathway shown here, which starts with glutamate, is found in plants, many bacteria (including Escherichia coli), and the archaea. The bisynthetic pathway proceed proceed through the important intermediate uroporphyrinogen-III, which is a major branch point that leads to biosynthesis of different tetrapyrrole compounds.
